Mureine biosynthesis in Isosphaera pallida ATCC 43644

Genome GCF_000186345.1 (Planctomycetota); 3 of 11 orthologous groups present.

- MurB, UDP-N-acetylmuramate dehydrogenase (COG0812; 1.3.1.98): ISOP_RS18140 (WP_244420380.1, 285 aa)
- Rfe, UDP-N-acetylmuramyl pentapeptide phosphotransferase/UDP-N-acetylglucosamine-1-phosphate transferase (COG0472; EC 2.7.8.13): ISOP_RS16225 (WP_013565891.1, 633 aa), ISOP_RS16520 (WP_013565946.1, 385 aa)
- DdlA, D-alanine-D-alanine ligase (COG1181; EC 6.3.2.4): ISOP_RS16895 (WP_013566023.1, 348 aa)
Not found in this genome: MurA (COG0766), MurC (COG0773), MurD (COG0771), MurE (COG0769), MurF (COG0770), MurG (COG0707), MurI (COG0796), Alr (COG0787)
